Organism: Cercocebus atys. Proteins placed by automatic annotation (unreviewed entries).

Member: molybdopterin synthase (EC 2.8.1.12). Genes: MOCS2 (A0A2K5KNV7)
  2 [molybdopterin-synthase sulfur-carrier protein]-C-terminal-Gly-aminoethanethioate + cyclic pyranopterin phosphate + H2O = molybdopterin + 2 [molybdopterin-synthase sulfur-carrier protein]-C-terminal Gly-Gly + 2 H(+) [RHEA:26333]
Member: molybdopterin molybdotransferase (EC 2.10.1.1); molybdopterin adenylyltransferase (EC 2.7.7.75). Genes: ENSCATG00000044980.1 (A0A2K5P5U9)
  adenylyl-molybdopterin + molybdate = Mo-molybdopterin + AMP + H(+) [RHEA:35047]
  molybdopterin + ATP + H(+) = adenylyl-molybdopterin + diphosphate [RHEA:31331]
Member: molybdopterin-synthase adenylyltransferase (EC 2.7.7.80); molybdopterin synthase sulfurtransferase (EC 2.8.1.11). Genes: MOCS3 (A0A2K5KU84)
  [molybdopterin-synthase sulfur-carrier protein]-C-terminal Gly-Gly + ATP + H(+) = [molybdopterin-synthase sulfur-carrier protein]-C-terminal Gly-Gly-AMP + diphosphate [RHEA:43616]
  [molybdopterin-synthase sulfur-carrier protein]-C-terminal Gly-Gly-AMP + S-sulfanyl-L-cysteinyl-[cysteine desulfurase] + AH2 = [molybdopterin-synthase sulfur-carrier protein]-C-terminal-Gly-aminoethanethioate + L-cysteinyl-[cysteine desulfurase] + A + AMP + 2 H(+) [RHEA:48612]
Member: cyclic pyranopterin monophosphate synthase (EC 4.6.1.17). Genes: ENSCATG00000002190.1 (A0A2K5KIN1)
  (8S)-3',8-cyclo-7,8-dihydroguanosine 5'-triphosphate = cyclic pyranopterin phosphate + diphosphate [RHEA:49580]
Member: cyclic pyranopterin monophosphate synthase (EC 4.6.1.17); GTP 3',8-cyclase (EC 4.1.99.22). Genes: ENSCATG00000002190.1 (A0A2K5KIM4)
  (8S)-3',8-cyclo-7,8-dihydroguanosine 5'-triphosphate = cyclic pyranopterin phosphate + diphosphate [RHEA:49580]
  GTP + AH2 + S-adenosyl-L-methionine = (8S)-3',8-cyclo-7,8-dihydroguanosine 5'-triphosphate + 5'-deoxyadenosine + L-methionine + A + H(+) [RHEA:49576]
Other members. Genes: MOCS2 (A0A2K5KNV0), ENSCATG00000044980.1 (A0A2K5P5W3)

Pathway: molybdopterin biosynthesis (cofactor biosynthesis) in Cercocebus atys.
